# Protein modification > phosphorylation > TKL protein kinase superfamily > LRR-VIII protein kinase families > protein kinase (LRR-VIII-2)

Organism: Glycine max
Source: MapMan bin assignment (PLAZA 5.0)

Genes assigned to this bin (20):
LOC100305357, LOC100305385, LOC100305400, LOC100305430, LOC100780567, LOC100783862, LOC100784864, LOC100784920, LOC100785451, LOC100786496, LOC100791136, LOC100798233, LOC100798947, LOC100800529, LOC100801071, LOC100812068, LOC100815226, LOC100817368, LOC121173337, SARK

Identifier: 18.4.1.8.2
Parent bin: Protein modification > phosphorylation > TKL protein kinase superfamily > LRR-VIII protein kinase families
